Organism: Infirmifilum uzonense. Proteins placed by automatic annotation (unreviewed entries).

Sub-pathway: FMN from riboflavin (CTP route)
Step 1 of 1: CTP-dependent riboflavin kinase (EC 2.7.1.161). Genes: ribK (MA03_00990, A0A0F7FIM4)
  riboflavin + CTP = CDP + FMN + H(+) [RHEA:25021]

Pathway: FMN biosynthesis (cofactor biosynthesis) in Infirmifilum uzonense.
